# Protein biosynthesis > ribosome biogenesis > large ribosomal subunit (LSU) > LSU processome > 60S ribosomal subunit cytoplasmic maturation > ribosome assembly factor (eIF6)

Organism: Glycine max
Source: MapMan bin assignment (PLAZA 5.0)

Genes assigned to this bin (4):
- LOC100813909 (eukaryotic translation initiation factor 6-2)
- Glyma.16G208500
- LOC100777602 (eukaryotic translation initiation factor 6-2)
- LOC100800352 (eukaryotic translation initiation factor 6-2)

Identifier: 17.1.2.2.3.8
Parent bin: Protein biosynthesis > ribosome biogenesis > large ribosomal subunit (LSU) > LSU processome > 60S ribosomal subunit cytoplasmic maturation
